Organism: Cladophialophora immunda. Proteins placed by automatic annotation (unreviewed entries).

Sub-pathway: dehydro-D-arabinono-1,4-lactone from D-arabinose
Step 2 of 2: D-arabinono-1,4-lactone oxidase (EC 1.1.3.37). Genes: PV07_00987 (A0A0D2B9A2)
  D-arabinono-1,4-lactone + O2 = dehydro-D-arabinono-1,4-lactone + H2O2 + H(+) [RHEA:23756]

Pathway: D-erythroascorbate biosynthesis (cofactor biosynthesis) in Cladophialophora immunda.
